MapMan bin: Cellular respiration > oxidative phosphorylation > alternative NAD(P)H dehydrogenase activities > mitochondrial uncoupling protein (PUMP)
Species: Eucalyptus grandis
Database: MapMan bin assignment (PLAZA 5.0)
Identifier: 2.4.2.3
Parent bin: Cellular respiration > oxidative phosphorylation > alternative NAD(P)H dehydrogenase activities

Genes assigned to this bin (2):
- LOC104426398 (mitochondrial uncoupling protein 1)
- LOC104432673 (mitochondrial uncoupling protein 2)
